EMBL GEMs Tepidibacillus decaturensis Z9: Purine and Pyrimidine Biosynthesis
Organism: Tepidibacillus decaturensis Z9
18 reactions and 18 genes.
The model file names no subsystems; reactions are grouped by the subsystem or pathway that their identifiers have in BiGG, VMH, KEGG or MetaCyc, so a group may be only a fragment of its pathway.

1. Phosphoribosylaminoimidazole carboxylase (mutase rxn), EC 5.4.99.18
   5-amino-1-(5-phospho-D-ribosyl)imidazole-4-carboxylate ⇌ 5-phosphoribosyl-5-carboxyaminoimidazole  (cytosol)
   Genes: WP_068725637.1

2. Aspartate carbamoyltransferase, EC 2.1.3.2
   L-Aspartate + Carbamoyl phosphate → N-Carbamoyl-L-aspartate + H+ + Phosphate  (cytosol)
   Genes: WP_082732405.1

3. Dihydroorotase, EC 3.5.2.3
   (S)-Dihydroorotate + H2O ⇌ N-Carbamoyl-L-aspartate + H+  (cytosol)
   Genes: WP_068724619.1

4. CTP synthase (glutamine), EC 6.3.4.2
   ATP + L-Glutamine + H2O + UTP → ADP + CTP + L-Glutamate + 2 H+ + Phosphate  (cytosol)
   Genes: WP_068726687.1

5. Dihydoorotic acid dehydrogenase  irreversible, EC 1.3.99.11
   (S)-Dihydroorotate + O2 → Hydrogen peroxide + Orotate  (cytosol)
   Genes: WP_068724609.1 and WP_068724611.1

6. Orotate phosphoribosyltransferase, EC 2.4.2.10
   Orotidine 5'-phosphate + Diphosphate ⇌ Orotate + 5-Phospho-alpha-D-ribose 1-diphosphate  (cytosol)
   Genes: WP_068727506.1

7. Glutamine phosphoribosyldiphosphate amidotransferase, EC 2.4.2.14
   L-Glutamine + H2O + 5-Phospho-alpha-D-ribose 1-diphosphate → L-Glutamate + Diphosphate + 5-Phospho-beta-D-ribosylamine  (cytosol)
   Genes: WP_082732273.1

8. Phosphoribosylglycinamide synthase, EC 6.3.4.13
   ATP + Glycine + 5-Phospho-beta-D-ribosylamine ⇌ ADP + N1-(5-Phospho-D-ribosyl)glycinamide + H+ + Phosphate  (cytosol)
   Genes: WP_068722246.1

9. Phosphoribosylglycinamide formyltransferase, EC 2.1.2.2
   10-Formyltetrahydrofolate + N1-(5-Phospho-D-ribosyl)glycinamide ⇌ N2-Formyl-N1-(5-phospho-D-ribosyl)glycinamide + H+ + 5,6,7,8-Tetrahydrofolate  (cytosol)
   Genes: WP_068722243.1

10. Phosphoribosylaminoimidazolecarboxamide formyltransferase, EC 2.1.2.3
   10-Formyltetrahydrofolate + 5-Amino-1-(5-Phospho-D-ribosyl)imidazole-4-carboxamide ⇌ 5-Formamido-1-(5-phospho-D-ribosyl)imidazole-4-carboxamide + 5,6,7,8-Tetrahydrofolate  (cytosol)
   Genes: WP_068722245.1

11. IMP dehydrogenase, EC 1.1.1.205
   H2O + IMP + NAD+ → H+ + NADH + Xanthosine 5'-phosphate  (cytosol)
   Genes: WP_068722449.1 or WP_068726971.1

12. GMP synthase, EC 6.3.5.2
   ATP + L-Glutamine + H2O + Xanthosine 5'-phosphate → AMP + L-Glutamate + GMP + 2 H+ + Diphosphate  (cytosol)
   Genes: WP_068724214.1 or WP_068727862.1

13. Guanylate kinase  GMPdATP, EC 2.7.4.8
   DATP + GMP ⇌ DADP + GDP  (cytosol)
   Genes: WP_068724582.1

14. Orotidine-5'-phosphate decarboxylase, EC 4.1.1.23
   H+ + Orotidine 5'-phosphate → CO2 + UMP  (cytosol)

15. Phosphoribosylaminoimidazole synthase, EC 6.3.3.1
   ATP + 2-(Formamido)-N1-(5-phospho-D-ribosyl)acetamidine → ADP + 5-amino-1-(5-phospho-D-ribosyl)imidazole + 2 H+ + Phosphate  (cytosol)
   Genes: WP_068722239.1

16. Phosphoribosylaminoimidazole carboxylase, EC 6.3.4.18
   5-amino-1-(5-phospho-D-ribosyl)imidazole + ATP + Bicarbonate → 5-phosphoribosyl-5-carboxyaminoimidazole + ADP + H+ + Phosphate  (cytosol)
   Genes: WP_068725637.1

17. Phosphoribosylaminoimidazolesuccinocarboxamide synthase, EC 6.3.2.6
   5-amino-1-(5-phospho-D-ribosyl)imidazole-4-carboxylate + L-Aspartate + ATP → (S)-2-[5-Amino-1-(5-phospho-D-ribosyl)imidazole-4-carboxamido]succinate + ADP + H+ + Phosphate  (cytosol)
   Genes: WP_068722231.1

18. Adenylosuccinate lyase, EC 4.3.2.2
   (S)-2-[5-Amino-1-(5-phospho-D-ribosyl)imidazole-4-carboxamido]succinate ⇌ 5-Amino-1-(5-Phospho-D-ribosyl)imidazole-4-carboxamide + Fumarate  (cytosol)